Nucleotide Salvage Pathway in Celeribacter ethanolicus NH195
Subsystem of EMBL GEMs Celeribacter ethanolicus NH195, a genome-scale metabolic model of Celeribacter ethanolicus NH195. It holds 106 reactions and 61 genes.
The model file names no subsystems; reactions are grouped by the subsystem or pathway that their identifiers have in BiGG, VMH, KEGG or MetaCyc, so a group may be only a fragment of its pathway.

reaction | equation | compartment | EC | gene rule | PMID
2',3'-cyclic-nucleotide phosphodiesterase (UMP) (periplasm) | 2',3'-Cyclic UMP + H2O → 3'-UMP + H+ | periplasm | 3.1.4.16 | WP_066702661.1 | -
3'-nucleotidase (UMP) (periplasm) | 3'-UMP + H2O → Phosphate + Uridine | periplasm | 3.1.3.6 | WP_066702661.1 | -
2',3'-cyclic-nucleotide phosphodiesterase (CMP) (periplasm) | 2',3'-Cyclic CMP + H2O → 3'-cmp + H+ | periplasm | 3.1.4.16 | WP_066702661.1 | -
3'-nucleotidase (CMP) (periplasm) | 3'-cmp + H2O → Cytidine + Phosphate | periplasm | 3.1.3.6 | WP_066702661.1 | -
2',3'-cyclic-nucleotide phosphodiesterase (AMP) (periplasm) | 2',3'-Cyclic AMP + H2O → 3'-AMP + H+ | periplasm | 3.1.4.16 | WP_066702661.1 | -
3'-nucleotidase (AMP) (periplasm) | 3'-AMP + H2O → Adenosine + Phosphate | periplasm | 3.1.3.6 | WP_066702661.1 | -
2',3'-cyclic-nucleotide phosphodiesterase (GMP) (periplasm) | 2',3'-Cyclic GMP + H2O → 3'-GMP + H+ | periplasm | 3.1.4.16 | WP_066702661.1 | -
3'-nucleotidase (GMP) (periplasm) | 3'-GMP + H2O → Guanosine + Phosphate | periplasm | 3.1.3.6 | WP_066702661.1 | -
Adenylate kinase | AMP + ATP ⇌ 2 ADP | cytosol | 2.7.4.3 | WP_066707107.1 | -
Adentylate kinase (GTP) | AMP + GTP ⇌ ADP + GDP | cytosol | 2.7.4.4 | WP_066707107.1 | -
AMP nucleosidase | AMP + H2O → Adenine + Alpha-D-Ribose 5-phosphate | cytosol | 3.2.2.4 | WP_066703238.1 | -
Adenine deaminase | Adenine + H+ + H2O → Hypoxanthine + Ammonium | cytosol | 3.5.4.2 | WP_066709335.1 | -
Hypoxanthine dehydrogenase | H2O + Hypoxanthine + NAD+ → H+ + NADH + Xanthine | cytosol | 1.17.1.4 | WP_066704752.1 or WP_066704754.1 or (WP_066711049.1 and WP_066711092.1) | -
Purine-nucleoside phosphorylase (Xanthosine) | Phosphate + Xanthosine ⇌ Alpha-D-Ribose 1-phosphate + Xanthine | cytosol | 2.4.2.1 | WP_066710937.1 | -
Purine-nucleoside phosphorylase (Adenosine) | Adenosine + Phosphate ⇌ Adenine + Alpha-D-Ribose 1-phosphate | cytosol | 2.4.2.1 | WP_066710937.1 | -
Adenine phosphoribosyltransferase | Adenine + 5-Phospho-alpha-D-ribose 1-diphosphate → AMP + Diphosphate | cytosol | 2.4.2.8 | WP_066710199.1 | -
Purine-nucleoside phosphorylase (Deoxyadenosine) | Deoxyadenosine + Phosphate ⇌ 2-Deoxy-D-ribose 1-phosphate + Adenine | cytosol | 2.4.2.1 | WP_066710937.1 | -
Deoxyuridine phosphorylase | Deoxyuridine + Phosphate ⇌ 2-Deoxy-D-ribose 1-phosphate + Uracil | cytosol | 2.4.2.4 | WP_066707498.1 or WP_066708352.1 or WP_066710937.1 | -
Purine-nucleoside phosphorylase (Deoxyguanosine) | Deoxyguanosine + Phosphate ⇌ 2-Deoxy-D-ribose 1-phosphate + Guanine | cytosol | 2.4.2.4 | WP_066710937.1 | -
Purine-nucleoside phosphorylase (Deoxyinosine) | Deoxyinosine + Phosphate ⇌ 2-Deoxy-D-ribose 1-phosphate + Hypoxanthine | cytosol | 2.4.2.4 | WP_066710937.1 | -
Thymidine phosphorylase | Phosphate + Thymidine ⇌ 2-Deoxy-D-ribose 1-phosphate + Thymine | cytosol | 2.4.2.4 | WP_066707498.1 or WP_066708352.1 | -
Hypoxanthine phosphoribosyltransferase (Hypoxanthine) | Hypoxanthine + 5-Phospho-alpha-D-ribose 1-diphosphate → IMP + Diphosphate | cytosol | 2.4.2.8 | WP_066705006.1 or WP_066706478.1 | -
Purine-nucleoside phosphorylase (Inosine) | Inosine + Phosphate ⇌ Hypoxanthine + Alpha-D-Ribose 1-phosphate | cytosol | 2.4.2.15 | WP_066710937.1 | -
Purine-nucleoside phosphorylase (Guanosine) | Guanosine + Phosphate ⇌ Guanine + Alpha-D-Ribose 1-phosphate | cytosol | 2.4.2.15 | WP_066710937.1 | -
Guanine deaminase | Guanine + H+ + H2O → Ammonium + Xanthine | cytosol | 3.5.4.3 | WP_066705805.1 | -
Xanthine dehydrogenase | H2O + NAD+ + Xanthine → H+ + NADH + Urate | cytosol | 1.17.1.4 | WP_066704752.1 or WP_066704754.1 or (WP_066711049.1 and WP_066711092.1) | -
Xanthine phosphoribosyltransferase | 5-Phospho-alpha-D-ribose 1-diphosphate + Xanthine → Diphosphate + Xanthosine 5'-phosphate | cytosol | 2.4.2.8 | WP_066706478.1 | -
5'-nucleotidase (XMP) | H2O + Xanthosine 5'-phosphate → Phosphate + Xanthosine | cytosol | 3.1.3.5 | WP_066702661.1 | -
Xanthosine hydrolase | H2O + Xanthosine → D-Ribose + Xanthine | cytosol | 3.2.2.1 | WP_066710635.1 | -
Guanine phosphoribosyltransferase | Guanine + 5-Phospho-alpha-D-ribose 1-diphosphate → GMP + Diphosphate | cytosol | 2.4.2.8 | WP_066705006.1 or WP_066706478.1 | -
Guanylate kinase (GMP:ATP) | ATP + GMP ⇌ ADP + GDP | cytosol | 2.7.4.8 | WP_066709799.1 | -
5'-nucleotidase (GMP) | GMP + H2O → Guanosine + Phosphate | cytosol | 3.1.3.5 | WP_066702661.1 | -
Guanosine kinase | ATP + Guanosine → ADP + GMP + H+ | cytosol | 2.7.1.73 | WP_066702013.1 | -
Pyrimidine-nucleoside phosphorylase (uracil) | Phosphate + Uridine ⇌ Alpha-D-Ribose 1-phosphate + Uracil | cytosol | 2.4.2.3 | - | -
Uracil phosphoribosyltransferase | 5-Phospho-alpha-D-ribose 1-diphosphate + Uracil → Diphosphate + UMP | cytosol | 2.4.2.9 | WP_066708359.1 | -
5'-nucleotidase (UMP) | H2O + UMP → Phosphate + Uridine | cytosol | 3.1.3.5 | WP_066702661.1 or WP_081423827.1 | -
UMP kinase | ATP + UMP ⇌ ADP + UDP | cytosol | 2.7.4.4 | WP_066706262.1 or WP_066709637.1 | -
ATP amine hydrolysis (spontaneous) | ATP + H+ + H2O → ITP + Ammonium | cytosol | 3.5.4.18 | none (spontaneous) | -
Adentylate kinase (ITP) | AMP + ITP ⇌ ADP + IDP | cytosol | - | WP_066707107.1 | -
Nucleoside-triphosphatase (ITP) | H2O + ITP → H+ + IDP + Phosphate | cytosol | 3.6.1.5 | WP_066702646.1 | -
Nucleoside triphosphate pyrophosphorylase (itp) | H2O + ITP → H+ + IMP + Diphosphate | cytosol | 3.6.1.8 | WP_081423777.1 | -
Cytosine deaminase | Cytosine + H+ + H2O → Ammonium + Uracil | cytosol | 3.5.4.1 | WP_066701787.1 or WP_066708627.1 or WP_066711202.1 | -
Cytidylate kinase (CMP) | ATP + CMP ⇌ ADP + CDP | cytosol | 2.7.4.25 | WP_066706262.1 | -
Nucleoside-diphosphate kinase (ATP:CDP) | ATP + CDP ⇌ ADP + CTP | cytosol | 2.7.4.6 | WP_066701699.1 or WP_066707107.1 | -
Nucleoside-triphosphatase (CTP) | CTP + H2O → CDP + H+ + Phosphate | cytosol | 3.6.1.5 | WP_066702646.1 | -
Ribonucleoside-diphosphate reductase (CDP) | CDP + Reduced thioredoxin → DCDP + H2O + Oxidized thioredoxin | cytosol | 1.17.4.1 | WP_066701792.1 or WP_066703517.1 or WP_066706439.1 or WP_066711066.1 or (WP_066703296.1 and WP_066703303.1) | -
Cytidylate kinase (dCMP) | ATP + DCMP ⇌ ADP + DCDP | cytosol | 2.7.4.25 | WP_066706262.1 | -
Nucleoside-diphosphate kinase (ATP:dCDP) | ATP + DCDP ⇌ ADP + DCTP | cytosol | 2.7.4.6 | WP_066701699.1 or WP_066707107.1 | -
Nucleoside triphosphate pyrophosphorylase (dctp) | DCTP + H2O → DCMP + H+ + Diphosphate | cytosol | 3.6.1.65 | WP_066703367.1 or WP_066708244.1 or WP_066709068.1 | -
5'-nucleotidase (dCMP) | DCMP + H2O → Deoxycytidine + Phosphate | cytosol | 3.1.3.89 | WP_066702661.1 | -
Deoxycytidine deaminase | Deoxycytidine + H+ + H2O → Deoxyuridine + Ammonium | cytosol | 3.5.4.5 | WP_066708349.1 | -
Deoxyuridine kinase (ATP:Deoxyuridine) | ATP + Deoxyuridine → ADP + DUMP + H+ | cytosol | 2.7.1.21 | WP_066705924.1 or WP_066710382.1 | -
5'-nucleotidase (dUMP) | DUMP + H2O → Deoxyuridine + Phosphate | cytosol | 3.1.3.89 | WP_066702661.1 or WP_081423827.1 | -
Thymidylate synthase | DUMP + 5,10-Methylenetetrahydrofolate → 7,8-Dihydrofolate + DTMP | cytosol | 2.1.1.45 | WP_066704427.1 or WP_066707762.1 | -
DTMP kinase | ATP + DTMP ⇌ ADP + DTDP | cytosol | 2.7.4.9 | WP_066705376.1 | -
Nucleoside-diphosphate kinase (ATP:dTDP) | ATP + DTDP ⇌ ADP + DTTP | cytosol | 2.7.4.6 | WP_066701699.1 or WP_066707107.1 | -
Nucleoside triphosphate pyrophosphorylase (dttp) | DTTP + H2O → DTMP + H+ + Diphosphate | cytosol | 3.6.1.19 | WP_066708244.1 | -
5'-nucleotidase (dTMP) | DTMP + H2O → Phosphate + Thymidine | cytosol | 3.1.3.89 | WP_066702661.1 or WP_081423827.1 | -
Thymidine kinase (ATP:thymidine) | ATP + Thymidine → ADP + DTMP + H+ | cytosol | 2.7.1.21 | WP_066705924.1 or WP_066710382.1 | -
Uridylate kinase (dUMP) | ATP + DUMP ⇌ ADP + DUDP | cytosol | 2.7.4.9 | WP_066706262.1 or WP_066709637.1 | -
Nucleoside-diphosphate kinase (ATP:dUDP) | ATP + DUDP ⇌ ADP + DUTP | cytosol | 2.7.4.6 | WP_066701699.1 or WP_066707107.1 | -
DUTP diphosphatase | DUTP + H2O → DUMP + H+ + Diphosphate | cytosol | 3.6.1.23 | WP_066711017.1 | -
Ribonucleoside-diphosphate reductase (CDP) (glutaredoxin) | CDP + Glutaredoxin (reduced) → DCDP + Glutaredoxin (oxidized) + H2O | cytosol | - | (WP_066703296.1 and WP_066703303.1 and WP_066703391.1) or (WP_066703296.1 and WP_066703303.1 and WP_066703852.1) | -
Nucleoside triphosphate pyrophosphorylase (ctp) | CTP + H2O → CMP + H+ + Diphosphate | cytosol | 3.6.1.8 | WP_066703367.1 or WP_066708244.1 or WP_066709068.1 | -
Ribonucleoside triphosphate reductase  CTP | CTP + Reduced thioredoxin → DCTP + H2O + Oxidized thioredoxin | cytosol | 1.17.4.2 | WP_066702554.1 | -
Ribonucleoside-triphosphate reductase (CTP) (flavodoxin) | CTP + Flavodoxin (reduced) - obsolete → DCTP + H2O + Flavodoxin (oxidized) - obsolete | cytosol | - | - | -
Diguanylate cyclase | 2 GTP → 2 Diphosphate + Cyclic diguanosine monophosphate | cytosol | - | WP_066705084.1 or WP_066705712.1 or WP_066705836.1 or WP_066707167.1 or WP_066709808.1 or WP_081423848.1 or WP_081423992.1 | -
GTP diphosphohydrolase | GTP + 2 H2O → GMP + 2 H+ + 2 Phosphate | cytosol | 3.6.1.5 | WP_066705729.1 | -
GTP amine hydrolysis (spontaneous) | GTP + H+ + H2O → Ammonium + XTP | cytosol | - | none (spontaneous) | -
Nucleoside triphosphate pyrophosphorylase (xtp) | H2O + XTP → H+ + Diphosphate + Xanthosine 5'-phosphate | cytosol | 3.6.1.66 | WP_081423777.1 | -
Linear diguanylate phosphodiesterase | H2O + 5-Phosphoguanylyl(3->5)guanosine → 2 GMP + H+ | cytosol | - | - | -
Nucleoside-diphosphate kinase (ATP:GDP) | ATP + GDP ⇌ ADP + GTP | cytosol | 2.7.4.6 | WP_066701699.1 or WP_066707107.1 | -
Nucleoside-diphosphate kinase (ATP:UDP) | ATP + UDP ⇌ ADP + UTP | cytosol | 2.7.4.6 | WP_066701699.1 or WP_066707107.1 | -
Nucleoside triphosphate pyrophosphorylase (utp) | H2O + UTP → H+ + Diphosphate + UMP | cytosol | 3.6.1.8 | WP_066708244.1 | -
Ribonucleoside triphosphate reductase  UTP | Reduced thioredoxin + UTP → DUTP + H2O + Oxidized thioredoxin | cytosol | 1.17.4.2 | WP_066702554.1 | -
Nicotinate-nucleotide adenylyltransferase | ATP + H+ + Nicotinate D-ribonucleotide ⇌ Deamino-NAD+ + Diphosphate | cytosol | 2.7.7.18 | WP_066706680.1 | -
5'-nucleotidase (CMP) | CMP + H2O → Cytidine + Phosphate | cytosol | 3.1.3.91 | WP_066702661.1 | -
Cytidine deaminase | Cytidine + H+ + H2O → Ammonium + Uridine | cytosol | 3.5.4.5 | WP_066708349.1 | -
5'-nucleotidase (AMP) | AMP + H2O → Adenosine + Phosphate | cytosol | 3.1.3.5 | WP_066702661.1 | -
Adenosine deaminase | Adenosine + H+ + H2O → Inosine + Ammonium | cytosol | 3.5.4.4 | WP_066708678.1 | -
Inosine hydrolase | H2O + Inosine → Hypoxanthine + D-Ribose | cytosol | 3.2.2.8 | WP_066710635.1 | -
Insosine kinase | ATP + Inosine → ADP + H+ + IMP | cytosol | 2.7.1.73 | WP_066702013.1 | -
Adenosine kinase | Adenosine + ATP → ADP + AMP + H+ | cytosol | 2.7.1.74 | WP_066707107.1 | -
Nucleoside-triphosphatase (GTP) | GTP + H2O → GDP + H+ + Phosphate | cytosol | 3.6.5.6 | WP_066702646.1 | -
Nucleoside triphosphate pyrophosphorylase (gtp) | GTP + H2O → GMP + H+ + Diphosphate | cytosol | 3.6.1.8 | WP_066703367.1 or WP_066708244.1 | -
Nucleoside triphosphate pyrophosphorylase (atp) | ATP + H2O → AMP + H+ + Diphosphate | cytosol | 3.6.1.8 | WP_066708244.1 | -
Nucleoside triphosphate tripolyhydrolase | GTP + H2O → Guanosine + Inorganic triphosphate | cytosol | - | WP_066704793.1 or WP_066706189.1 | -
Ribonucleoside-diphosphate reductase (ADP) | ADP + Reduced thioredoxin → DADP + H2O + Oxidized thioredoxin | cytosol | 1.17.4.1 | WP_066701792.1 or WP_066703517.1 or WP_066706439.1 or WP_066711066.1 | -
Deoxyadenylate kinase | ATP + DAMP ⇌ ADP + DADP | cytosol | 2.7.4.3 | WP_066707107.1 or WP_081423780.1 | -
Nucleoside-diphosphate kinase (ATP:dADP) | ATP + DADP ⇌ ADP + DATP | cytosol | 2.7.4.6 | WP_066701699.1 or WP_066707107.1 | -
Nucleoside triphosphate pyrophosphorylase (datp) | DATP + H2O → DAMP + H+ + Diphosphate | cytosol | 3.6.1.19 | WP_066708244.1 | -
5'-nucleotidase (dAMP) | DAMP + H2O → Deoxyadenosine + Phosphate | cytosol | 3.1.3.89 | WP_066702661.1 | -
Deoxyadenosine deaminase | Deoxyadenosine + H+ + H2O → Deoxyinosine + Ammonium | cytosol | 3.5.4.4 | WP_066708678.1 | -
Ribonucleoside-diphosphate reductase (ADP) (glutaredoxin) | ADP + Glutaredoxin (reduced) → DADP + Glutaredoxin (oxidized) + H2O | cytosol | - | (WP_066703296.1 and WP_066703303.1 and WP_066703391.1) or (WP_066703296.1 and WP_066703303.1 and WP_066703852.1) | -
Ribonucleoside-diphosphate reductase (GDP) | GDP + Reduced thioredoxin → DGDP + H2O + Oxidized thioredoxin | cytosol | 1.17.4.1 | WP_066701792.1 or WP_066703517.1 or WP_066706439.1 or WP_066711066.1 or (WP_066703296.1 and WP_066703303.1) | -
Deoxyguanylate kinase (dGMP:ATP) | ATP + DGMP ⇌ ADP + DGDP | cytosol | 2.7.4.8 | WP_066709799.1 | -
Nucleoside-diphosphate kinase (ATP:dGDP) | ATP + DGDP ⇌ ADP + DGTP | cytosol | 2.7.4.6 | WP_066701699.1 or WP_066707107.1 | -
Nucleoside triphosphate pyrophosphorylase (dgtp) | DGTP + H2O → DGMP + H+ + Diphosphate | cytosol | 3.6.1.19 | WP_066703367.1 or WP_066708244.1 | -
5'-nucleotidase (dGMP) | DGMP + H2O → Deoxyguanosine + Phosphate | cytosol | 3.1.3.89 | WP_066702661.1 | -
Nucleoside triphosphate tripolyhydrolase | DGTP + H2O → Deoxyguanosine + Inorganic triphosphate | cytosol | 3.1.5.1 | WP_066701626.1 or WP_066704793.1 or WP_066706189.1 | -
Ribonucleoside-diphosphate reductase (GDP) (glutaredoxin) | GDP + Glutaredoxin (reduced) → DGDP + Glutaredoxin (oxidized) + H2O | cytosol | - | (WP_066703296.1 and WP_066703303.1 and WP_066703391.1) or (WP_066703296.1 and WP_066703303.1 and WP_066703852.1) | -
Ribonucleoside-diphosphate reductase (UDP) | Reduced thioredoxin + UDP → DUDP + H2O + Oxidized thioredoxin | cytosol | 1.17.4.1 | WP_066701792.1 or WP_066703517.1 or WP_066706439.1 or WP_066711066.1 | -
Ribonucleoside-diphosphate reductase (UDP) (glutaredoxin) | Glutaredoxin (reduced) + UDP → DUDP + Glutaredoxin (oxidized) + H2O | cytosol | - | (WP_066703296.1 and WP_066703303.1 and WP_066703391.1) or (WP_066703296.1 and WP_066703303.1 and WP_066703852.1) | -
Ribonucleoside triphosphate reductase  ATP | ATP + Reduced thioredoxin → DATP + H2O + Oxidized thioredoxin | cytosol | 1.17.4.2 | WP_066702554.1 | -
Ribonucleoside triphosphate reductase  GTP | GTP + Reduced thioredoxin → DGTP + H2O + Oxidized thioredoxin | cytosol | 1.17.4.2 | WP_066702554.1 | -
Ribonucleoside-triphosphate reductase (GTP) (flavodoxin) | 2 Flavodoxin reduced + GTP + 2 H+ → DGTP + 2 Flavodoxin semi oxidized + H2O | cytosol | - | - | -

Genes: WP_066702661.1, WP_066708678.1, WP_066709335.1, WP_066707107.1, WP_066710199.1, WP_066703238.1, WP_066701787.1, WP_066708627.1, WP_066711202.1, WP_066708349.1, WP_066706262.1, WP_081423780.1, WP_066709799.1, WP_066705084.1, WP_066705712.1, WP_066705836.1, WP_066707167.1, WP_066709808.1, WP_081423848.1, WP_081423992.1, WP_066705376.1, WP_066705924.1, WP_066710382.1, WP_066707498.1, WP_066708352.1, WP_066710937.1, WP_066711017.1, WP_066702013.1, WP_066705729.1, WP_066705805.1, WP_066705006.1, WP_066706478.1, WP_066704752.1, WP_066704754.1, WP_066711049.1, WP_066711092.1, WP_066710635.1, WP_066701699.1, WP_066706680.1, WP_081423827.1, WP_066702646.1, WP_066703367.1, WP_066708244.1, WP_081423777.1, WP_066709068.1, WP_066701626.1, WP_066704793.1, WP_066706189.1, WP_066701792.1, WP_066703517.1, WP_066706439.1, WP_066711066.1, WP_066703296.1, WP_066703303.1, WP_066703391.1, WP_066703852.1, WP_066702554.1, WP_066704427.1, WP_066707762.1, WP_066709637.1, WP_066708359.1